7-cyano-7-deazaguanine biosynthesis in Flavobacterium branchiophilum FL-15

Class: Purine metabolism. Proteins placed by automatic annotation (unreviewed entries).

Member: 6-carboxytetrahydropterin synthase (EC 4.1.2.50). Genes: FBFL15_3079 (G2Z6J0), ygcM (FBFL15_0410, G2Z712)
  7,8-dihydroneopterin 3'-triphosphate + H2O = 6-carboxy-5,6,7,8-tetrahydropterin + triphosphate + acetaldehyde + 2 H(+) [RHEA:27966]
Member: 7-carboxy-7-deazaguanine synthase (EC 4.3.99.3). Genes: ygcF (FBFL15_1113, G2YZU9)
  6-carboxy-5,6,7,8-tetrahydropterin + H(+) = 7-carboxy-7-carbaguanine + NH4(+) [RHEA:27974]
